One CAZy family.
Activities in Family: See below.

Characterized enzymes:
xylanase Z / feruloyl esterase (XynZ;LX3;CtGH10), EC 3.1.1.73 - Acetivibrio thermocellus; GenBank AAA23286.1; UniProt P10478; PDB 1JJF, 1JT2
xylanase Z / feruloyl esterase (XynZ;Cthe_1963;E-FAERU) (Xyn10Z), EC 3.1.1.73 - Acetivibrio thermocellus ATCC 27405; GenBank ABN53181.1; UniProt P10478
xylanase Y / feruloyl esterase (XynY;LX5) (Xyn10B), EC 3.1.1.73 - Acetivibrio thermocellus YS; GenBank CAA58242.1; UniProt P51584, Q6ZZJ1; PDB 1GKK, 1GKL, 1WB4, 1WB5, 1WB6, 3ZI7, 4BAG, 4H35, 5FXM, 2XAD, 3DFF, 3DFK, 3DFM, 6IIY
bimodular acetylxylan esterase/feruloyl esterase (Bovatus_03731;Axe1-6a_2), EC 3.1.1.73 - Bacteroides ovatus ATCC 8483; GenBank ALJ48336.1
pectin methylesterase (BpeM; BLLJ_0009), EC 3.1.1.11 - Bifidobacterium longum subsp. longum JCM 1217; GenBank BAJ65680.1
feruloyl esterase I (FaeI;CGSCsYakCAS_18248) (Fae1A), EC 3.1.1.73 - Cellulosilyticum ruminicola CGMCC 1.5065; GenBank ACZ98598.1; UniProt D2KFJ6
feruloyl esterase (DmCE1A; HMPREF9456_02268), EC 3.1.1.73 - Dysgonomonas mossii DSM 22836; GenBank EGK06004.1; UniProt F8X1M0
bifunctional acetylxylan esterase and feruloyl esterase (DmCE1B; HMPREF9456_02279), EC 3.1.1.72, 3.1.1.73 - Dysgonomonas mossii DSM 22836; GenBank EGK06015.1; UniProt F8X1N1, A0A0H3JKI3; PDB 3PT5
9-O-acetyl-N-acetylneuraminic acid deacetylase (NanS;YjhS;b4309), EC 3.1.1.- - Escherichia coli str. K-12 substr. MG1655; GenBank AAC77265.1; UniProt P39370
chitooligosaccharide deacetylase (ChbG;b1733), EC 3.5.1.105 - Escherichia coli str. K-12 substr. MG1655; GenBank NP_416247.1; UniProt P37794
bimodular acetyl esterase/feruloyl esterase (Fjoh_3878), EC 3.1.1.73 - Flavobacterium johnsoniae UW101; GenBank ABQ06889.1; UniProt A5FD34
feruloyl esterase (Est1;Est1-Txyl;Tx-Est1), EC 3.1.1.73 - Thermobacillus xylanilyticus XE; GenBank ADK73591.1; UniProt F2VPD7
bifunctional endo-β-1,4-xylanase / ferulic acid esterase (PRU_2728) (Xyn10D-Fae1A), EC 3.1.1.73 - Xylanibacter ruminicola 23; GenBank ACN78954.1; UniProt D5EY13
N-acetylglucosaminylphosphatidylinositol deacetylase (GdaA; PigL; AFUA_8G02060), EC 3.5.1.89 - Aspergillus fumigatus Af293; GenBank EAL84962.1; UniProt Q4WBF0
acetyl esterase (AN3294.2), EC 3.1.1.- - Aspergillus nidulans FGSC A4; GenBank ABF50860.1; UniProt Q1HFU0, Q5B836
feruloyl esterase (AsFaeE; ASPSYDRAFT_1158585), EC 3.1.1.73 - Aspergillus sydowii CBS 593.65; GenBank XP_040699905.1; UniProt A0A1L9T9J3; PDB 8IY8, 8IYB, 8IYC
carbohydrate esterase (Est1;CcEst1;CC1G_06945.1), EC 3.1.1.72, 3.1.1.73 - Coprinopsis cinerea 5338; GenBank BAJ10857.1; UniProt D7URW8
cinnamoyl esterase (EstA), EC 3.1.1.- - Piromyces sp. equi; GenBank AAD45376.1; UniProt Q9Y871
multidomain ferulic acid esterase-arabinofuranosidase-xylanase, EC 3.1.1.73 - anaerobic digester metagenome; GenBank DAC80243.1; UniProt A0A5S8WFA1, A0A5S8WFA2; PDB 6RZO
esterase (ST933Wp42), EC 3.1.1.- - Escherichia phage 933W; GenBank NP_049502.1; UniProt Q9T210

This is Carbohydrate Esterase family CE0.